S-adenosyl-L-methionine biosynthesis in Winogradskyella epiphytica

Class: Amino-acid biosynthesis. Proteins placed by automatic annotation (unreviewed entries).

Sub-pathway: S-adenosyl-L-methionine from L-methionine
Step 1 of 1: methionine adenosyltransferase (EC 2.5.1.6). Genes: metK (DFQ11_10472, A0A2V4WV63)
  L-methionine + ATP + H2O = S-adenosyl-L-methionine + phosphate + diphosphate [RHEA:21080]
